# Vesicle trafficking > Golgi-ER retrograde trafficking > vesicle tethering > DSL1 tethering complex

Organism: Triticum turgidum
Source: MapMan bin assignment (PLAZA 5.0)

Vesicle trafficking > Golgi-ER retrograde trafficking > vesicle tethering > DSL1 tethering complex > component MAG2 (4):
TRITD6Bv1G178080 TRITD2Av1G025540 TRITD6Av1G188650 TRITD2Bv1G033420

Vesicle trafficking > Golgi-ER retrograde trafficking > vesicle tethering > DSL1 tethering complex > component MIP1 (2):
TRITD7Av1G208730 TRITD7Bv1G161990

Vesicle trafficking > Golgi-ER retrograde trafficking > vesicle tethering > DSL1 tethering complex > component MIP2 (2):
TRITD5Bv1G236380 TRITD6Av1G199330

Vesicle trafficking > Golgi-ER retrograde trafficking > vesicle tethering > DSL1 tethering complex > component MIP3 (2):
TRITD4Av1G160510, TRITD4Bv1G043590

Identifier: 22.2.3.2
Parent bin: Vesicle trafficking > Golgi-ER retrograde trafficking > vesicle tethering
Child terms with annotated genes: Vesicle trafficking > Golgi-ER retrograde trafficking > vesicle tethering > DSL1 tethering complex > component MAG2 (4); Vesicle trafficking > Golgi-ER retrograde trafficking > vesicle tethering > DSL1 tethering complex > component MIP1 (2); Vesicle trafficking > Golgi-ER retrograde trafficking > vesicle tethering > DSL1 tethering complex > component MIP2 (2); Vesicle trafficking > Golgi-ER retrograde trafficking > vesicle tethering > DSL1 tethering complex > component MIP3 (2)
